Acetyl-CoA biosynthesis in Kaistia hirudinis

Class: Metabolic intermediate biosynthesis. Proteins placed by automatic annotation (unreviewed entries).

Sub-pathway: acetyl-CoA from acetate
Step 1 of 2: acetate kinase (EC 2.7.2.1). Genes: ackA (GGR25_000454, A0A840ALJ5)
  acetate + ATP = acetyl phosphate + ADP [RHEA:11352]
